A KEGG organism pathway
Organism: Pseudomonas versuta (Prokaryotes > Bacteria > other Gammaproteobacteria > Pseudomonas)
Derived from the reference map by orthology, which does not show that the pathway is active here.

Reaction sequence 1:
1) L-Glutamate => L-Glutamyl-tRNA(Glu). tRNA(Glu) + L-Glutamate + ATP <=> L-Glutamyl-tRNA(Glu) + Diphosphate + AMP (R05578, EC 6.1.1.17). Catalysed by glutamyl-tRNA synthetase: AOC04_05260.
2) L-Glutamyl-tRNA(Glu) => (S)-4-Amino-5-oxopentanoate. L-Glutamyl-tRNA(Glu) + NADPH + H+ <=> (S)-4-Amino-5-oxopentanoate + tRNA(Glu) + NADP+ (R04109, EC 1.2.1.70). Catalysed by glutamyl-tRNA reductase: AOC04_16355.
3) (S)-4-Amino-5-oxopentanoate => 5-Aminolevulinate. 5-Aminolevulinate <=> (S)-4-Amino-5-oxopentanoate (R02272, EC 5.4.3.8). Catalysed by glutamate-1-semialdehyde 2,1-aminomutase: AOC04_00055, AOC04_10415.
4) 5-Aminolevulinate => Porphobilinogen. 2 5-Aminolevulinate <=> Porphobilinogen + 2 H2O (R00036, EC 4.2.1.24). Catalysed by porphobilinogen synthase: AOC04_09165.
5) Porphobilinogen => Hydroxymethylbilane. 4 Porphobilinogen + H2O <=> Hydroxymethylbilane + 4 Ammonia (R00084, EC 2.5.1.61). Catalysed by hydroxymethylbilane synthase: AOC04_19610.
6) Hydroxymethylbilane => Uroporphyrinogen III. Hydroxymethylbilane <=> Uroporphyrinogen III + H2O (R03165, EC 4.2.1.75). Catalysed by uroporphyrinogen-III synthase: AOC04_19605.
7) Uroporphyrinogen III => Coproporphyrinogen III. Uroporphyrinogen III <=> Coproporphyrinogen III + 4 CO2 (R03197, EC 4.1.1.37). Catalysed by uroporphyrinogen decarboxylase: hemE (AOC04_18620).
8) Coproporphyrinogen III => Protoporphyrinogen IX. Coproporphyrinogen III + Oxygen <=> Protoporphyrinogen IX + 2 CO2 + 2 H2O (R03220, EC 1.3.3.3). Catalysed by coproporphyrinogen III oxidase: AOC04_20330. Alternatively: Coproporphyrinogen III + 2 S-Adenosyl-L-methionine <=> Protoporphyrinogen IX + 2 CO2 + 2 L-Methionine + 2 5'-Deoxyadenosine (R06895, EC 1.3.98.3). Catalysed by oxygen-independent coproporphyrinogen III oxidase: AOC04_05035.
9) Protoporphyrinogen IX => Protoporphyrin. Protoporphyrinogen IX + 3 Acceptor <=> Protoporphyrin + 3 Reduced acceptor (R12605, EC 1.3.99.-). Catalysed by protoporphyrinogen IX oxidase: AOC04_22515.
10) Protoporphyrin => Heme. Protoporphyrin + Fe2+ <=> Heme + 2 H+ (R00310, EC 4.98.1.1). Catalysed by protoporphyrin/coproporphyrin ferrochelatase: AOC04_16265.

Reaction sequence 2:
1) Cob(II)yrinate a,c diamide => Adenosyl cobyrinate a,c diamide. 2 ATP + 2 Cob(II)yrinate a,c diamide + [Reduced NADPH---hemoprotein reductase] <=> 2 Triphosphate + 2 Adenosyl cobyrinate a,c diamide + [Oxidized NADPH---hemoprotein reductase] (R12184, EC 2.5.1.17). Catalysed by cob(I)alamin adenosyltransferase: AOC04_13985; cob(I)alamin adenosyltransferase: AOC04_02655.
2) Adenosyl cobyrinate a,c diamide => Adenosyl cobyrinate hexaamide. Adenosyl cobyrinate a,c diamide + 4 L-Glutamine + 4 ATP + 4 H2O <=> Adenosyl cobyrinate hexaamide + 4 L-Glutamate + 4 Orthophosphate + 4 ADP (R05225, EC 6.3.5.10). Catalysed by adenosylcobyric acid synthase: AOC04_02680.
3) Adenosyl cobyrinate hexaamide => Adenosyl cobinamide. ATP + Adenosyl cobyrinate hexaamide + (R)-1-Aminopropan-2-ol <=> ADP + Orthophosphate + Adenosyl cobinamide (R07302, EC 6.3.1.10). Catalysed by cobalamin biosynthesis protein CobC: AOC04_02675; adenosylcobinamide-phosphate synthase: AOC04_02670.
4) Adenosyl cobinamide => Adenosyl cobinamide phosphate. Adenosyl cobinamide + ATP <=> Adenosyl cobinamide phosphate + ADP (R05221, EC 2.7.1.156). Catalysed by adenosylcobinamide kinase / adenosylcobinamide-phosphate guanylyltransferase: AOC04_02685. Alternatively: Adenosyl cobinamide + GTP <=> Adenosyl cobinamide phosphate + GDP (R06558, EC 2.7.1.156). Catalysed by adenosylcobinamide kinase / adenosylcobinamide-phosphate guanylyltransferase: AOC04_02685.
* Alternative to steps 3-4: Adenosyl cobyrinate hexaamide => Adenosyl cobinamide phosphate. Adenosyl cobyrinate hexaamide + D-1-Aminopropan-2-ol O-phosphate + ATP <=> Adenosyl cobinamide phosphate + ADP + Orthophosphate (R06529, EC 6.3.1.10). Catalysed by cobalamin biosynthesis protein CobC: AOC04_02675; adenosylcobinamide-phosphate synthase: AOC04_02670.
5) Adenosyl cobinamide phosphate => Adenosine-GDP-cobinamide. Adenosyl cobinamide phosphate + GTP <=> Adenosine-GDP-cobinamide + Diphosphate (R05222, EC 2.7.7.62). Catalysed by adenosylcobinamide kinase / adenosylcobinamide-phosphate guanylyltransferase: AOC04_02685.
6) New starting compound: Dimethylbenzimidazole => N1-(5-Phospho-alpha-D-ribosyl)-5,6-dimethylbenzimidazole. Nicotinate D-ribonucleotide + Dimethylbenzimidazole <=> Nicotinate + N1-(5-Phospho-alpha-D-ribosyl)-5,6-dimethylbenzimidazole + H+ (R04148, EC 2.4.2.21). Catalysed by nicotinate-nucleotide--dimethylbenzimidazole phosphoribosyltransferase: AOC04_02690.
7) N1-(5-Phospho-alpha-D-ribosyl)-5,6-dimethylbenzimidazole => alpha-Ribazole. N1-(5-Phospho-alpha-D-ribosyl)-5,6-dimethylbenzimidazole + H2O <=> alpha-Ribazole + Orthophosphate (R04594, EC 3.1.3.73). Catalysed by alpha-ribazole phosphatase: AOC04_02695.
8) Adenosine-GDP-cobinamide + alpha-Ribazole => Cobamide coenzyme. Cobamide coenzyme + GMP <=> Adenosine-GDP-cobinamide + alpha-Ribazole (R05223, EC 2.7.8.26). Catalysed by adenosylcobinamide-GDP ribazoletransferase: AOC04_02700.

Reaction sequence 3:
1) L-Glutamyl-tRNA(Glu) => (S)-4-Amino-5-oxopentanoate. Reaction R04109 (AOC04_16355), as in step 2 of reaction sequence 1.
2) (S)-4-Amino-5-oxopentanoate => 5-Aminolevulinate. Reaction R02272 (AOC04_00055, AOC04_10415), as in step 3 of reaction sequence 1.
3) 5-Aminolevulinate => Porphobilinogen. Reaction R00036 (AOC04_09165), as in step 4 of reaction sequence 1.
4) Porphobilinogen => Hydroxymethylbilane. Reaction R00084 (AOC04_19610), as in step 5 of reaction sequence 1.
5) Hydroxymethylbilane => Uroporphyrinogen III. Reaction R03165 (AOC04_19605), as in step 6 of reaction sequence 1.
6) Uroporphyrinogen III => Precorrin 2. 2 S-Adenosyl-L-methionine + Uroporphyrinogen III <=> 2 S-Adenosyl-L-homocysteine + Precorrin 2 (R03194, EC 2.1.1.107). Catalysed by uroporphyrin-III C-methyltransferase / precorrin-2 dehydrogenase / sirohydrochlorin ferrochelatase: AOC04_04725; uroporphyrin-III C-methyltransferase: AOC04_19600.
7) Precorrin 2 => Sirohydrochlorin. Precorrin 2 + NAD+ <=> Sirohydrochlorin + NADH + H+ (R03947, EC 1.3.1.76). Catalysed by uroporphyrin-III C-methyltransferase / precorrin-2 dehydrogenase / sirohydrochlorin ferrochelatase: AOC04_04725.
8) Sirohydrochlorin => Siroheme. Siroheme + 2 H+ <=> Fe2+ + Sirohydrochlorin (R02864, EC 4.99.1.4). Catalysed by uroporphyrin-III C-methyltransferase / precorrin-2 dehydrogenase / sirohydrochlorin ferrochelatase: AOC04_04725.

Reaction sequence 4 (genes listed for only part of it):
1) Uroporphyrinogen III => Precorrin 2. Reaction R03194 (AOC04_04725, AOC04_19600), as in step 6 of reaction sequence 3.
2) Precorrin 2 => Sirohydrochlorin. Reaction R03947 (AOC04_04725), as in step 7 of reaction sequence 3.
3) Sirohydrochlorin => Cobalt-sirohydrochlorin. Reaction R05807. No gene is listed for this step.
4) Cobalt-sirohydrochlorin => Cobalt-factor III. Cobalt-sirohydrochlorin + S-Adenosyl-L-methionine <=> Cobalt-factor III + S-Adenosyl-L-homocysteine (R05808, EC 2.1.1.151). Catalysed by precorrin-2/cobalt-factor-2 C20-methyltransferase: AOC04_17720.
5) Cobalt-factor III => Cobalt-precorrin 4. S-Adenosyl-L-methionine + Cobalt-factor III + Reduced acceptor <=> S-Adenosyl-L-homocysteine + Cobalt-precorrin 4 + Acceptor (R11580, EC 2.1.1.272). Catalysed by cobalt-precorrin 5A hydrolase / cobalt-factor III methyltransferase / precorrin-3B C17-methyltransferase: AOC04_17715.
6) Cobalt-precorrin 4 => Cobalt-precorrin 5A. Cobalt-precorrin 4 + S-Adenosyl-L-methionine <=> Cobalt-precorrin 5A + S-Adenosyl-L-homocysteine (R05810, EC 2.1.1.271). Catalysed by precorrin-4/cobalt-precorrin-4 C11-methyltransferase: AOC04_08105.
7) Cobalt-precorrin 5A => Cobalt-precorrin 5B. Cobalt-precorrin 5A + H2O <=> Cobalt-precorrin 5B + Acetaldehyde (R07772, EC 3.7.1.12). Catalysed by cobalt-precorrin 5A hydrolase: AOC04_08110; cobalt-precorrin 5A hydrolase / cobalt-factor III methyltransferase / precorrin-3B C17-methyltransferase: AOC04_17715.
8) Cobalt-precorrin 5B => Cobalt-precorrin 6. Cobalt-precorrin 5B + S-Adenosyl-L-methionine <=> Cobalt-precorrin 6 + S-Adenosyl-L-homocysteine (R07773, EC 2.1.1.195). Catalysed by cobalt-precorrin-5B (C1)-methyltransferase: AOC04_17740.
9) Cobalt-precorrin 6 => Cobalt-dihydro-precorrin 6. Cobalt-precorrin 6 + NADH + H+ <=> Cobalt-dihydro-precorrin 6 + NAD+ (R05812, EC 1.3.1.106). Catalysed by precorrin-6A/cobalt-precorrin-6A reductase: AOC04_17745.
10) Cobalt-dihydro-precorrin 6 => Cobalt-precorrin 7. Cobalt-dihydro-precorrin 6 + S-Adenosyl-L-methionine <=> Cobalt-precorrin 7 + S-Adenosyl-L-homocysteine + CO2 (R07774, EC 2.1.1.196). Catalysed by precorrin-6B C5,15-methyltransferase / cobalt-precorrin-6B C5,C15-methyltransferase: AOC04_17735.
11) Cobalt-precorrin 7 => Cobalt-precorrin 8. Cobalt-precorrin 7 + S-Adenosyl-L-methionine <=> Cobalt-precorrin 8 + S-Adenosyl-L-homocysteine (R07775, EC 2.1.1.289). Catalysed by precorrin-6B C5,15-methyltransferase / cobalt-precorrin-6B C5,C15-methyltransferase: AOC04_17735.
12) Cobalt-precorrin 8 <=> Cobyrinate (R05814, EC 5.4.99.60). Catalysed by precorrin-8X/cobalt-precorrin-8 methylmutase: AOC04_17725.
13) Cobyrinate => Cob(II)yrinate a,c diamide. Cobyrinate + 2 L-Glutamine + 2 ATP + 2 H2O <=> Cob(II)yrinate a,c diamide + 2 L-Glutamate + 2 ADP + 2 Orthophosphate (R05815, EC 6.3.5.11). Catalysed by cobyrinic acid a,c-diamide synthase: AOC04_02660.

Reaction sequence 5:
1) Uroporphyrinogen III => Precorrin 2. Reaction R03194 (AOC04_04725, AOC04_19600), as in step 6 of reaction sequence 3.
2) Precorrin 2 => Precorrin 3A. S-Adenosyl-L-methionine + Precorrin 2 <=> S-Adenosyl-L-homocysteine + Precorrin 3A + H+ (R03948, EC 2.1.1.130). Catalysed by precorrin-2/cobalt-factor-2 C20-methyltransferase: AOC04_17720.
3) Precorrin 3A => Precorrin 3B. Precorrin 3A + Oxygen + NADH + H+ <=> Precorrin 3B + NAD+ + H2O (R05217, EC 1.14.13.83). Catalysed by precorrin-3B synthase: AOC04_17730.
4) Precorrin 3B => Precorrin 4. S-Adenosyl-L-methionine + Precorrin 3B <=> S-Adenosyl-L-homocysteine + Precorrin 4 (R05180, EC 2.1.1.131). Catalysed by cobalt-precorrin 5A hydrolase / cobalt-factor III methyltransferase / precorrin-3B C17-methyltransferase: AOC04_17715.
5) Precorrin 4 => Precorrin 5. S-Adenosyl-L-methionine + Precorrin 4 <=> S-Adenosyl-L-homocysteine + Precorrin 5 (R05181, EC 2.1.1.133). Catalysed by precorrin-4/cobalt-precorrin-4 C11-methyltransferase: AOC04_08105.
6) Precorrin 5 => Precorrin 6X. Precorrin 6X + Acetate + S-Adenosyl-L-homocysteine <=> Precorrin 5 + S-Adenosyl-L-methionine + H2O (R05219, EC 2.1.1.152). Catalysed by precorrin-6A synthase: AOC04_08450.
7) Precorrin 6X => Precorrin 6Y. Precorrin 6Y + NADP+ <=> Precorrin 6X + NADPH + H+ (R05150, EC 1.3.1.54). Catalysed by precorrin-6A/cobalt-precorrin-6A reductase: AOC04_17745.
8) Precorrin 6Y => Precorrin 8X. 2 S-Adenosyl-L-methionine + Precorrin 6Y <=> 2 S-Adenosyl-L-homocysteine + Precorrin 8X + CO2 (R05149, EC 2.1.1.132). Catalysed by precorrin-6B C5,15-methyltransferase / cobalt-precorrin-6B C5,C15-methyltransferase: AOC04_17735.
9) Precorrin 8X <=> Hydrogenobyrinate (R05177, EC 5.4.99.61). Catalysed by precorrin-8X/cobalt-precorrin-8 methylmutase: AOC04_17725.
10) Hydrogenobyrinate => Hydrogenobyrinate a,c diamide. Hydrogenobyrinate + 2 L-Glutamine + 2 ATP + 2 H2O <=> Hydrogenobyrinate a,c diamide + 2 Orthophosphate + 2 L-Glutamate + 2 ADP (R05224, EC 6.3.5.9). Catalysed by cobyrinic acid a,c-diamide synthase: AOC04_02660.
11) Hydrogenobyrinate a,c diamide => Cob(II)yrinate a,c diamide. Hydrogenobyrinate a,c diamide + Cobalt ion + ATP + H2O <=> Cob(II)yrinate a,c diamide + Orthophosphate + ADP + H+ (R05227, EC 6.6.1.2). Catalysed by cobaltochelatase CobN: AOC04_08465.

Further reactions:
* Coproporphyrin III => Fe-coproporphyrin III. Fe-coproporphyrin III + 2 H+ <=> Coproporphyrin III + Fe2+ (R11329, EC 4.99.1.9). Catalysed by protoporphyrin/coproporphyrin ferrochelatase: AOC04_16265.
* Cob(I)yrinate a,c diamide => Adenosyl cobyrinate a,c diamide. Cob(I)yrinate a,c diamide + ATP <=> Adenosyl cobyrinate a,c diamide + Triphosphate (R05220, EC 2.5.1.17). Catalysed by cob(I)alamin adenosyltransferase: AOC04_13985; cob(I)alamin adenosyltransferase: AOC04_02655.
* Uroporphyrinogen I => Coproporphyrinogen I. Uroporphyrinogen I <=> Coproporphyrinogen I + 4 CO2 (R04972, EC 4.1.1.37). Catalysed by uroporphyrinogen decarboxylase: hemE.
* Protoporphyrin => Magnesium protoporphyrin. ATP + Protoporphyrin + Magnesium cation + H2O <=> ADP + Orthophosphate + Magnesium protoporphyrin + 2 H+ (R03877, EC 6.6.1.1). Catalysed by magnesium chelatase subunit I: AOC04_08470.
* Fe2+ => Fe3+. Oxygen + 4 Fe2+ + 4 H+ <=> 4 Fe3+ + 2 H2O (R00078, EC 1.16.3.1). Catalysed by bacterioferritin: AOC04_01780, AOC04_17890, AOC04_22800.
* Heme => Heme O. Heme + H2O + trans,trans-Farnesyl diphosphate <=> Heme O + Diphosphate (R07411, EC 2.5.1.141). Catalysed by heme o synthase: AOC04_01135, AOC04_20865.
* Heme O => Heme A. Heme O + H2O + 2 Acceptor <=> Heme A + 2 Reduced acceptor (R07412, EC 1.17.99.9). Catalysed by heme a synthase: AOC04_20860.
* Heme => Biliverdin-IX-delta + Fe2+. Heme + 3 Reduced acceptor + 3 Oxygen <=> Biliverdin-IX-delta + CO + Fe2+ + 3 Acceptor + 3 H2O (R11816, EC 1.14.99.58). Catalysed by heme oxygenase (biliverdin-IX-beta and delta-forming): AOC04_14775; heme oxygenase (biliverdin-IX-beta and delta-forming): AOC04_02300.
* Heme => Biliverdin-IX-beta + Fe2+. Heme + 3 Reduced acceptor + 3 Oxygen <=> Biliverdin-IX-beta + CO + Fe2+ + 3 Acceptor + 3 H2O (R11817, EC 1.14.99.58). Catalysed by heme oxygenase (biliverdin-IX-beta and delta-forming): AOC04_14775; heme oxygenase (biliverdin-IX-beta and delta-forming): AOC04_02300.
* Cob(I)alamin => Cobamide coenzyme. ATP + Cob(I)alamin <=> Triphosphate + Cobamide coenzyme (R01492, EC 2.5.1.17). Catalysed by cob(I)alamin adenosyltransferase: AOC04_13985; cob(I)alamin adenosyltransferase: AOC04_02655.
* Cobinamide => Adenosyl cobinamide. ATP + Cobinamide <=> Triphosphate + Adenosyl cobinamide (R07268, EC 2.5.1.17). Catalysed by cob(I)alamin adenosyltransferase: AOC04_13985; cob(I)alamin adenosyltransferase: AOC04_02655.

This pathway is Porphyrin metabolism - Pseudomonas versuta.
KEGG pathway ppsy00860
Class: Metabolism > Metabolism of cofactors and vitamins

Porphyrins are a group of chemical compounds with the backbone ring structure consisting of four linked pyrrole units. Metal complexes of porphyrins, as well as those of corrinoids with the one-carbon shorter ring structure, play important biological roles. They include iron-containing heme, magnesium-containing chlorophyll, nickel-containing coenzyme F430 and cobalt-containing cobamide (such as vitamin B12 coenzyme) as shown in this map.

Modules complete in this genome:
* Heme biosynthesis, plants and bacteria, glutamate => heme (M00121)
* Cobalamin biosynthesis, cobyrinate a,c-diamide => cobalamin (M00122)
* Siroheme biosynthesis, glutamyl-tRNA => siroheme (M00846)
